Trehalose biosynthesis in Gemmata massiliana

Class: Glycan biosynthesis. Proteins placed by automatic annotation (unreviewed entries).

Other members. Genes: SOIL9_42390 (A0A6P2CZB5), SOIL9_80990 (A0A6P2DG61), SOIL9_81060 (A0A6P2DHI6)
